L-leucine biosynthesis in Salinicoccus sediminis

Class: Amino-acid biosynthesis. Proteins placed by automatic annotation (unreviewed entries).

Sub-pathway: L-leucine from 3-methyl-2-oxobutanoate
Step 1 of 4: 2-isopropylmalate synthase (EC 2.3.3.13). Genes: leuA (WN59_09010, A0A0M2SLK3)
  3-methyl-2-oxobutanoate + acetyl-CoA + H2O = (2S)-2-isopropylmalate + CoA + H(+) [RHEA:21524]
Step 2 of 4: 3-isopropylmalate dehydratase (EC 4.2.1.33). Genes: leuD (WN59_08995, A0A0M2SG95), leuC (WN59_09000, A0A0M2SMA8)
  (2R,3S)-3-isopropylmalate = (2S)-2-isopropylmalate [RHEA:32287]
Step 3 of 4: 3-isopropylmalate dehydrogenase (EC 1.1.1.85). Genes: leuB (WN59_09005, A0A0M2SJB6)
  (2R,3S)-3-isopropylmalate + NAD(+) = 4-methyl-2-oxopentanoate + CO2 + NADH [RHEA:32271]
Step 4 of 4: branched-chain-amino-acid transaminase (EC 2.6.1.42). Genes: WN59_05375 (A0A0M2SQ34)
  L-leucine + 2-oxoglutarate = 4-methyl-2-oxopentanoate + L-glutamate [RHEA:18321]
  L-valine + 2-oxoglutarate = 3-methyl-2-oxobutanoate + L-glutamate [RHEA:24813]
  L-isoleucine + 2-oxoglutarate = (S)-3-methyl-2-oxopentanoate + L-glutamate [RHEA:24801]
